Organism: Phyllostachys edulis
Source: MapMan bin assignment (PLAZA 5.0)

DOM34-HBS1 aberrant detection complex (5):
PH02Gene39513, PH02Gene00307, PH02Gene02276, PH02Gene16874, PH02Gene27220

Ribosome-associated (RQC) complex (5):
PH02Gene04707 PH02Gene07164 PH02Gene12362 PH02Gene28423 PH02Gene38659

Peptidyl-tRNA hydrolase (2):
PH02Gene00591, PH02Gene01932

MapMan bin: Protein biosynthesis > mRNA quality control > NGD No-Go Decay
Identifier: 17.3.3
Parent bin: Protein biosynthesis > mRNA quality control
Child terms with annotated genes: Protein biosynthesis > mRNA quality control > NGD No-Go Decay > DOM34-HBS1 aberrant mRNA detection complex (5); Protein biosynthesis > mRNA quality control > NGD No-Go Decay > Ribosome-associated Quality Control (RQC) complex (5); Protein biosynthesis > mRNA quality control > NGD No-Go Decay > peptidyl-tRNA hydrolase (VMS1) (2)
